L-lysine biosynthesis via DAP pathway in Candidatus Frankia alpina

Class: Amino-acid biosynthesis. Proteins placed by automatic annotation (unreviewed entries).

Sub-pathway: (S)-tetrahydrodipicolinate from L-aspartate
Step 1 of 4: aspartate kinase (EC 2.7.2.4). Genes: E7Y31_13435 (A0A4S5EP77)
  L-aspartate + ATP = 4-phospho-L-aspartate + ADP [RHEA:23776]
Step 2 of 4: aspartate-semialdehyde dehydrogenase (EC 1.2.1.11). Genes: asd (E7Y31_13440, A0A4S5EPV4)
  L-aspartate 4-semialdehyde + phosphate + NADP(+) = 4-phospho-L-aspartate + NADPH + H(+) [RHEA:24284]
Step 3 of 4: 4-hydroxy-tetrahydrodipicolinate synthase (EC 4.3.3.7). Genes: dapA (E7Y31_13580, A0A4S5EP14)
  L-aspartate 4-semialdehyde + pyruvate = (2S,4S)-4-hydroxy-2,3,4,5-tetrahydrodipicolinate + H2O + H(+) [RHEA:34171]
Step 4 of 4: 4-hydroxy-tetrahydrodipicolinate reductase (EC 1.17.1.8). Genes: dapB (E7Y31_09955, A0A4S5EQL7)
  (S)-2,3,4,5-tetrahydrodipicolinate + NADP(+) + H2O = (2S,4S)-4-hydroxy-2,3,4,5-tetrahydrodipicolinate + NADPH + H(+) [RHEA:35331]
  (S)-2,3,4,5-tetrahydrodipicolinate + NAD(+) + H2O = (2S,4S)-4-hydroxy-2,3,4,5-tetrahydrodipicolinate + NADH + H(+) [RHEA:35323]

Sub-pathway: DL-2,6-diaminopimelate from LL-2,6-diaminopimelate
Step 1 of 1: diaminopimelate epimerase (EC 5.1.1.7). Genes: dapF (E7Y31_04105, A0A4V3Z7Z8)
  (2S,6S)-2,6-diaminopimelate = meso-2,6-diaminopimelate [RHEA:15393]

Sub-pathway: L-lysine from DL-2,6-diaminopimelate
Step 1 of 1: diaminopimelate decarboxylase (EC 4.1.1.20). Genes: lysA (E7Y31_17700, A0A4S5DYI4)
  meso-2,6-diaminopimelate + H(+) = L-lysine + CO2 [RHEA:15101]
